Organism: Marivivens niveibacter. Proteins placed by automatic annotation (unreviewed entries).

Sub-pathway: 2-hydroxy-3-oxobutyl phosphate from D-ribulose 5-phosphate
Step 1 of 1: 3,4-dihydroxy-2-butanone-4-phosphate synthase (EC 4.1.99.12). Genes: ribB (BVC71_02340, A0A251X196)
  D-ribulose 5-phosphate = (2S)-2-hydroxy-3-oxobutyl phosphate + formate + H(+) [RHEA:18457]

Sub-pathway: 5-amino-6-(D-ribitylamino)uracil from GTP
Step 1 of 4: GTP cyclohydrolase II (EC 3.5.4.25). Genes: ribA (BVC71_06785, A0A251WYJ8)
  GTP + 4 H2O = 2,5-diamino-6-hydroxy-4-(5-phosphoribosylamino)-pyrimidine + formate + 2 phosphate + 3 H(+) [RHEA:23704]
Step 2 of 4: diaminohydroxyphosphoribosylaminopyrimidine deaminase (EC 3.5.4.26); 5-amino-6-(5-phosphoribosylamino)uracil reductase (EC 1.1.1.193). Genes: BVC71_02315 (A0A251X1A9)
  2,5-diamino-6-hydroxy-4-(5-phosphoribosylamino)-pyrimidine + H2O + H(+) = 5-amino-6-(5-phospho-D-ribosylamino)uracil + NH4(+) [RHEA:21868]
  5-amino-6-(5-phospho-D-ribitylamino)uracil + NADP(+) = 5-amino-6-(5-phospho-D-ribosylamino)uracil + NADPH + H(+) [RHEA:17845]

Sub-pathway: riboflavin from 2-hydroxy-3-oxobutyl phosphate and 5-amino-6-(D-ribitylamino)uracil
Step 1 of 2: 6,7-dimethyl-8-ribityllumazine synthase (EC 2.5.1.78). Genes: ribH (BVC71_00010, A0A251WZS8), ribH (BVC71_02345, A0A251X0Z8)
  (2S)-2-hydroxy-3-oxobutyl phosphate + 5-amino-6-(D-ribitylamino)uracil = 6,7-dimethyl-8-(1-D-ribityl)lumazine + phosphate + 2 H2O + H(+) [RHEA:26152]

Pathway: riboflavin biosynthesis (cofactor biosynthesis) in Marivivens niveibacter.
